S-adenosyl-L-methionine biosynthesis in Lysobacter capsici AZ78

Class: Amino-acid biosynthesis. Proteins placed by automatic annotation (unreviewed entries).

Sub-pathway: S-adenosyl-L-methionine from L-methionine
Step 1 of 1: methionine adenosyltransferase (EC 2.5.1.6). Genes: metK (AZ78_1915, A0A108U886)
  L-methionine + ATP + H2O = S-adenosyl-L-methionine + phosphate + diphosphate [RHEA:21080]
